Amine and polyamine biosynthesis

Organism: Humulus lupulus var. lupulus
Source: Plant Reactome R-HLP-5096066; GO: amine biosynthetic process (GO:0009309)

Inferred computationally, by protein orthology, from the curated rice pathway; names of forms and residue numbers follow that pathway's proteins.

Part of: Metabolism and regulation
Sub-pathways:
- Putrescine biosynthesis I
- Putrescine biosynthesis II
- Putrescine biosynthesis III
- Spermine biosynthesis
- Spermidine biosynthesis
- Allantoin degradation

Genes (sub-pathways included) (25): HUMLU_pri_000001F.g145.t1, HUMLU_pri_000080F.g17.t1, HUMLU_pri_000113F.g67.t1, HUMLU_pri_000198F.g67.t1, HUMLU_pri_001240F.g2.t4, HUMLU_pri_001485F.g16.t1, HUMLU_pri_001968F.g31.t1, HUMLU_pri_002066F.g21.t1, HUMLU_pri_002231F.g4.t2, HUMLU_pri_002249F.g10.t1, HUMLU_pri_002372F.g1.t1, HUMLU_pri_002372F.g3.t1, HUMLU_pri_003323F.g5.t1, HUMLU_pri_004298F.g2.t1, HUMLU_pri_004440F.g19.t3, HUMLU_pri_004943F.g12.t1, HUMLU_pri_005026F.g11.t1, HUMLU_pri_005026F.g13.t1, HUMLU_pri_006218F.g10.t1, HUMLU_pri_006359F.g8.t1, HUMLU_pri_007264F.g1.t1, HUMLU_pri_007330F.g10.t3, HUMLU_pri_008401F.g1.t2, HUMLU_pri_010041F.g1.t1, HUMLU_pri_010744F.g4.t1